IMP biosynthesis via de novo pathway in Geobacter sulfurreducens PCA

Class: Purine metabolism. Proteins placed by automatic annotation (unreviewed entries).

Sub-pathway: N(1)-(5-phospho-D-ribosyl)glycinamide from 5-phospho-alpha-D-ribose 1-diphosphate
Step 1 of 2: amidophosphoribosyltransferase (EC 2.4.2.14). Genes: purF (GSU1636, Q74CN7)
  5-phospho-beta-D-ribosylamine + L-glutamate + diphosphate = 5-phospho-alpha-D-ribose 1-diphosphate + L-glutamine + H2O [RHEA:14905]
Step 2 of 2: phosphoribosylamine--glycine ligase (EC 6.3.4.13). Genes: purD (GSU0610, Q74FJ8)
  5-phospho-beta-D-ribosylamine + glycine + ATP = N(1)-(5-phospho-beta-D-ribosyl)glycinamide + ADP + phosphate + H(+) [RHEA:17453]

Sub-pathway: N(2)-formyl-N(1)-(5-phospho-D-ribosyl)glycinamide from N(1)-(5-phospho-D-ribosyl)glycinamide (10-formyl THF route)
Step 1 of 1: phosphoribosylglycinamide formyltransferase 1 (EC 2.1.2.2). Genes: purN (GSU1759, Q74CB5)
  N(1)-(5-phospho-beta-D-ribosyl)glycinamide + (6R)-10-formyltetrahydrofolate = N(2)-formyl-N(1)-(5-phospho-beta-D-ribosyl)glycinamide + (6S)-5,6,7,8-tetrahydrofolate + H(+) [RHEA:15053]

Sub-pathway: 5-amino-1-(5-phospho-D-ribosyl)imidazole from N(2)-formyl-N(1)-(5-phospho-D-ribosyl)glycinamide
Step 1 of 2: phosphoribosylformylglycinamidine synthase (EC 6.3.5.3). Genes: purSL (GSU1634, Q74CN9)
  N(2)-formyl-N(1)-(5-phospho-beta-D-ribosyl)glycinamide + L-glutamine + ATP + H2O = 2-formamido-N(1)-(5-O-phospho-beta-D-ribosyl)acetamidine + L-glutamate + ADP + phosphate + H(+) [RHEA:17129]

Sub-pathway: 5-amino-1-(5-phospho-D-ribosyl)imidazole-4-carboxylate from 5-amino-1-(5-phospho-D-ribosyl)imidazole (N5-CAIR route)
Step 2 of 2: 5-(carboxyamino)imidazole ribonucleotide mutase (EC 5.4.99.18). Genes: purE-2 (GSU2306, Q74AP6), purE-1 (GSU0611, Q74FJ7)
  5-carboxyamino-1-(5-phospho-D-ribosyl)imidazole + H(+) = 5-amino-1-(5-phospho-D-ribosyl)imidazole-4-carboxylate [RHEA:13193]

Sub-pathway: 5-amino-1-(5-phospho-D-ribosyl)imidazole-4-carboxamide from 5-amino-1-(5-phospho-D-ribosyl)imidazole-4-carboxylate
Step 2 of 2: adenylosuccinate lyase (EC 4.3.2.2). Genes: purB (GSU1632, Q74CP1)
  N(6)-(1,2-dicarboxyethyl)-AMP = fumarate + AMP [RHEA:16853]
  (2S)-2-[5-amino-1-(5-phospho-beta-D-ribosyl)imidazole-4-carboxamido]succinate = 5-amino-1-(5-phospho-beta-D-ribosyl)imidazole-4-carboxamide + fumarate [RHEA:23920]
